Galactose metabolism in Metschnikowia aff. pulcherrima

Class: Carbohydrate metabolism. Proteins placed by automatic annotation (unreviewed entries).

Member: galactokinase (EC 2.7.1.6). Genes: MPUL0C06360 (METSCH_C06360, A0A4P6XNZ2)
  alpha-D-galactose + ATP = alpha-D-galactose 1-phosphate + ADP + H(+) [RHEA:13553]
Member: UDP-glucose--hexose-1-phosphate uridylyltransferase (EC 2.7.7.12). Genes: MPUL0C06320 (METSCH_C06320, A0A4P6XPQ3)
  alpha-D-galactose 1-phosphate + UDP-alpha-D-glucose = alpha-D-glucose 1-phosphate + UDP-alpha-D-galactose [RHEA:13989]
